Organism: Rattus norvegicus

Receptors in cell-cell communication lists:
1. Axl: listed by ConnectomeDB2025; inferred from the human pair; PMID 20978472
2. Mertk (Tyrosine-protein kinase Mer): listed by ConnectomeDB2025; inferred from the human pair; PMID 20978472
3. Tyro3 (Tyrosine-protein kinase receptor TYRO3): listed by ConnectomeDB2025; inferred from the human pair; PMID 20978472

Ligand: Tulp1